Histidine metabolism in Photobacterium phosphoreum
Subsystem of Photobacterium_phosphoreum_S49_bc44__testmultiplegenomes.RAST.fbamodel (TheMEMOLab/SalmonMicrobialGenomeAtlas_SMGA), a genome-scale metabolic model of Photobacterium phosphoreum. It holds 12 reactions and 10 genes.
The model file names no subsystems; reactions are grouped by the subsystem or pathway that their identifiers have in BiGG, VMH, KEGG or MetaCyc, so a group may be only a fragment of its pathway.

- 2-Oxoglutarate + L-histidinol-phosphate <-> L-Glutamate + imidazole acetol-phosphate in the cytosol_0. 5-Amino-2-oxopentanoate:2-oxoglutarate aminotransferase (EC 2.6.1.9), encoded by Photobacterium_phosphoreum_S49_bc44__testmultiplegenomes.RAST.CDS.847.
- L-Glutamate + Formamide -> H2O + N-Formimino-L-glutamate in the cytosol_0. N-Formimino-L-glutamate formiminohydrolase (EC 3.5.3.8), encoded by Photobacterium_phosphoreum_S49_bc44__testmultiplegenomes.RAST.CDS.3978.
- ATP + PRPP -> PPi + H+ + Phosphoribosyl-ATP in the cytosol_0. 1 5 phospho D ribosyl ATP diphosphate phospho alpha D ribosyl transferase (EC 2.4.2.17), encoded by Photobacterium_phosphoreum_S49_bc44__testmultiplegenomes.RAST.CDS.845.
- H2O + Phosphoribosyl-ATP -> PPi + 2 H+ + Phosphoribosyl-AMP in the cytosol_0. Phosphoribosyl-ATP pyrophosphohydrolase (EC 3.6.1.31), encoded by Photobacterium_phosphoreum_S49_bc44__testmultiplegenomes.RAST.CDS.852.
- H2O + Phosphoribosyl-AMP <-> phosphoribosylformiminoaicar-phosphate in the cytosol_0. 1-(5-phospho-D-ribosyl)-AMP 1,6-hydrolase (EC 3.5.4.19), encoded by Photobacterium_phosphoreum_S49_bc44__testmultiplegenomes.RAST.CDS.852.
- H+ + phosphoribosylformiminoaicar-phosphate <-> phosphoribulosylformimino-AICAR-phosphate in the cytosol_0. N 5 Phospho D ribosylformimino 5 amino 1 5 phospho D ribosyl 4 imidazolecarboxamide ketol isomerase (EC 5.3.1.16), encoded by Photobacterium_phosphoreum_S49_bc44__testmultiplegenomes.RAST.CDS.850.
- L-Glutamine + phosphoribulosylformimino-AICAR-phosphate -> L-Glutamate + 2 H+ + D-erythro-imidazol-glycerol-phosphate + AICAR in the cytosol_0. Imidazole-glycerol-3-phosphate synthase (EC 2.4.2.-, 4.1.3.-, 4.3.2.10), encoded by Photobacterium_phosphoreum_S49_bc44__testmultiplegenomes.RAST.CDS.849 or Photobacterium_phosphoreum_S49_bc44__testmultiplegenomes.RAST.CDS.851.
- D-erythro-imidazol-glycerol-phosphate -> H2O + imidazole acetol-phosphate in the cytosol_0. D-erythro-1-(Imidazol-4-yl)glycerol 3-phosphate hydro-lyase (EC 4.2.1.19), encoded by Photobacterium_phosphoreum_S49_bc44__testmultiplegenomes.RAST.CDS.848.
- H2O + L-histidinol-phosphate -> Phosphate + L-Histidinol in the cytosol_0. L-Histidinol-phosphate phosphohydrolase (EC 3.1.3.15), encoded by Photobacterium_phosphoreum_S49_bc44__testmultiplegenomes.RAST.CDS.848.
- NAD + L-Histidinol <-> NADH + H+ + L-Histidinal in the cytosol_0. L-Histidinol:NAD+ oxidoreductase (EC 1.1.1.23), encoded by Photobacterium_phosphoreum_S49_bc44__testmultiplegenomes.RAST.CDS.846.
- H2O + NAD + L-Histidinal -> NADH + 2 H+ + L-Histidine in the cytosol_0. L-Histidinal:NAD+ oxidoreductase (EC 1.1.1.23), encoded by Photobacterium_phosphoreum_S49_bc44__testmultiplegenomes.RAST.CDS.846.
- H2O + NAD + Imidazole acetaldehyde -> NADH + 2 H+ + 4-Imidazoleacetate in the cytosol_0. Imidazole acetaldehyde:NAD+ oxidoreductase (EC 1.2.1.3), encoded by Photobacterium_phosphoreum_S49_bc44__testmultiplegenomes.RAST.CDS.3443.